Glutamate metabolism in Bifidobacterium bifidum 156B
Subsystem of AGORA2 Bifidobacterium bifidum 156B, a genome-scale metabolic model of Bifidobacterium bifidum 156B, version 2.01. It holds 5 reactions and 7 genes.

1. glutamate racemase (GLUR), EC 5.1.1.3
   D-Glutamate ⇌ L-glutamate  (cytosol)
   Genes: Bifidobacterium_bifidum_156B__.RAST.CDS.982

2. Glutamine Synthetase (GLNS), EC 6.3.1.2
   ATP + L-glutamate + Ammonium → ADP + L-glutamine + H+ + phosphate  (cytosol)
   Genes: Bifidobacterium_bifidum_156B__.RAST.CDS.1053 or Bifidobacterium_bifidum_156B__.RAST.CDS.1227

3. glutaminase (GLUN), EC 1.4.1.13, 1.4.7.1, 3.5.1.2, 3.5.1.38, 4.3.3.6, 6.3.4.2, 6.3.5.2, 6.3.5.4, 6.3.5.5
   L-glutamine + H2O → L-glutamate + Ammonium  (cytosol)
   Genes: Bifidobacterium_bifidum_156B__.RAST.CDS.1863

4. glutamate dehydrogenase (NADP) (GLUDy), EC 1.4.1.4
   L-glutamate + H2O + NADP+ ⇌ 2-Oxoglutarate + H+ + NADPH + Ammonium  (cytosol)
   Genes: Bifidobacterium_bifidum_156B__.RAST.CDS.512

5. L-Glutamate:NADP+ oxidoreductase (transaminating) (GLUOX), EC 1.4.1.13
   2 L-glutamate + NADP+ ⇌ 2-Oxoglutarate + L-glutamine + H+ + NADPH  (cytosol)
   Genes: Bifidobacterium_bifidum_156B__.RAST.CDS.1393 and Bifidobacterium_bifidum_156B__.RAST.CDS.1394